Fatty acid beta-oxidation in Marinococcus luteus

Class: Lipid metabolism. Proteins placed by automatic annotation (unreviewed entries).

Member: 3-hydroxyacyl-CoA dehydrogenase (EC 1.1.1.35). Genes: SAMN05421781_0386 (A0A1H2QP23)
  a (3S)-3-hydroxyacyl-CoA + NAD(+) = a 3-oxoacyl-CoA + NADH + H(+) [RHEA:22432]
